Fatty Acid Degradation in Legionella gratiana Lyon 8420412
Subsystem of EMBL GEMs Legionella gratiana Lyon 8420412, a genome-scale metabolic model of Legionella gratiana Lyon 8420412. It holds 3 reactions and 6 genes.
The model file names no subsystems; reactions are grouped by the subsystem or pathway that their identifiers have in BiGG, VMH, KEGG or MetaCyc, so a group may be only a fragment of its pathway.

1. Acyl-CoA dehydrogenase (butanoyl-CoA), EC 1.3.99.2
   Crotonoyl-CoA + H+ + NADH → Butanoyl-CoA + NAD+  (cytosol)
   Genes: WP_058498994.1 or WP_058500050.1

2. Acyl-CoA dehydrogenase (hexanoyl-CoA), EC 1.3.1.44
   H+ + Trans-Hex-2-enoyl-CoA + NADH → Hexanoyl-CoA (n-C6:0CoA) + NAD+  (cytosol)
   Genes: WP_058499566.1 or WP_058500050.1

3. Fatty acid  CoA ligase  tetradecanoate
   ATP + CoA + Tetradecanoate (n-C14:0) → AMP + Diphosphate + Tetradecanoyl-CoA (n-C14:0CoA)  (cytosol)
   Genes: WP_058498683.1 or WP_058499331.1 or WP_083502919.1